# RNA processing > pre-RNA splicing > spliceosome-associated non-snRNP MOS4-associated complex (MAC) > core components > component MOS4

Organism: Manihot esculenta
Source: MapMan bin assignment (MapMan store resource 540)

Genes assigned to this bin (1):
- LOC110599988 (pre-mRNA-splicing factor SPF27 homolog)

Identifier: 16.1.3.1.1
Parent bin: RNA processing > pre-RNA splicing > spliceosome-associated non-snRNP MOS4-associated complex (MAC) > core components
